Lanosterol biosynthesis in Smittium angustum

Class: Terpene metabolism. Proteins placed by automatic annotation (unreviewed entries).

Sub-pathway: lanosterol from farnesyl diphosphate
Step 1 of 3: squalene synthase (EC 2.5.1.21). Genes: BB558_004095 (A0A2U1J4I4)
  2 (2E,6E)-farnesyl diphosphate + NADPH + H(+) = squalene + 2 diphosphate + NADP(+) [RHEA:32295]
  2 (2E,6E)-farnesyl diphosphate + NADH + H(+) = squalene + 2 diphosphate + NAD(+) [RHEA:32299]
Step 2 of 3: squalene monooxygenase (EC 1.14.14.17). Genes: BB558_006544 (A0A2U1IXP2), BB558_004330 (A0A2U1J3L8)
  squalene + reduced [NADPH--hemoprotein reductase] + O2 = (S)-2,3-epoxysqualene + oxidized [NADPH--hemoprotein reductase] + H2O + H(+) [RHEA:25282]
